Pyrococcus abyssi GE5
=====================

Carbohydrate-active enzymes of this genome, by CAZy family (locus or protein name [GenBank protein]).
Taxonomy ID: 272844
Lineage: cellular organisms; Archaea; Methanobacteriati; Methanobacteriota; Thermococci; Thermococcales; Thermococcaceae; Pyrococcus; Pyrococcus abyssi
Glycoside Hydrolases (GH) in 11 proteins; GlycosylTransferases (GT) in 25 proteins; Carbohydrate Esterases (CE) in 1 proteins

GH1
  PAB1740 (BmnA) [CAB49848.1]
  PAB2376 (Bgal;BglB) [CAB50447.1]
GH5
  endo-β-1,4-glucanase (EglB;TCel4;PAB0632) [CAB49854.1]
GH35
  PAB1349 (BglC) [CAB50440.1]
GH57
  α-amylase (AmyA; PaAD; PAB0118) [CAB49100.1]
  PAB0122 (Apu) [CAB49104.1]
  PAB1857 [CAB49676.1]
  PAB0644 [CAB49868.1]
GH122
  PAB0137 [CAB49126.1]
GH130
  PAB1622 [CAB50037.1]
GH176
  PAB0689 [CAB49942.1]
GT2
  PAB0772 [CAB50071.1]
  PAB0795 [CAB50099.1]
  PAB0796 [CAB50100.1]
  PAB1246 [CAB50572.1]
  PAB1314 [CAB50485.1]
  PAB1411 [CAB50363.1]
  PAB1587 [CAB50103.1]
  PAB1971 [CAB49499.1]
  PAB1981 [CAB49488.1]
  PAB2307 [CAB48982.1]
GT4
  PAB0827 [CAB50158.1]
  PAB0973 [CAB50366.1]
  PAB1301 [CAB50501.1]
  PAB1410 [CAB50364.1]
  PAB1604 [CAB50068.1]
  PAB1606 [CAB50066.1]
  PAB1588 (fragment) [CAB50102.1]
GT5
  UDP-Glc/ADP-Glc glycogen synthase (PAB2292) [CAB49000.1]
GT35
  PAB2414 (AgpA) [CAB49570.1]
GT55
  PAB0816 [CAB50138.1]
GT66
  oligosaccharyltransferase (AglB-L;PAB2202) [CAB49148.1]
  PAB0974 [CAB50367.1]
  PAB1586 [CAB50104.1]
GT81
  PAB1210 [CAB50638.1]
GTnc
  PAB2015 [CAB49441.1]
CE14
  PAB1341 [CAB50449.1]